Organism: Lotus japonicus
Source: PlantRegMap (part 5 of 7)
Method: promoter scan with the factor's binding motif, no further support

Genes with the motif in their promoter, continued:
Lj2g3v3086590, Lj0g3v0278689, Lj0g3v0264979, Lj0g3v0199979, Lj0g3v0092349, Lj1g3v3064030, Lj0g3v0130979, Lj2g3v0856600, Lj1g3v4528760, Lj0g3v0156439, Lj0g3v0035689, Lj0g3v0093239, Lj1g3v2125960, Lj1g3v4983080, Lj3g3v0755370, Lj0g3v0235289, Lj3g3v3557040, Lj0g3v0070239, Lj0g3v0133529, Lj0g3v0091359, Lj6g3v2275160, Lj0g3v0007199, Lj0g3v0163409, Lj1g3v1479510, Lj1g3v0318540,
Lj0g3v0278259, Lj0g3v0202469, Lj2g3v1829910, Lj0g3v0072939, Lj0g3v0092359, Lj3g3v2477780, Lj0g3v0275519, Lj2g3v1670970, Lj1g3v4690410, Lj0g3v0145299, Lj2g3v2124630, Lj4g3v1876820, Lj1g3v3948070, Lj5g3v0670560, Lj5g3v2111960, Lj3g3v2809400, Lj2g3v1989090, Lj1g3v4551330, Lj1g3v0129200, Lj0g3v0039019, Lj4g3v2730440, Lj1g3v5021040, Lj2g3v1058290, Lj6g3v2006600, Lj2g3v1277820,
Lj5g3v0525260, Lj1g3v2264950, Lj4g3v2133910, Lj0g3v0032989, Lj1g3v3405550, Lj3g3v1527670, Lj4g3v0745890, Lj4g3v2366270.2, Lj4g3v0669630, Lj5g3v0875620, Lj0g3v0275079, Lj6g3v0351660, Lj2g3v0593010, Lj3g3v2590370, Lj0g3v0045519, Lj0g3v0064079, Lj4g3v2295990, Lj3g3v0766120, Lj0g3v0258109, Lj0g3v0175509, Lj2g3v1069400, Lj2g3v1349420.2, Lj0g3v0121649, Lj0g3v0073429, Lj5g3v2133650,
Lj2g3v1613120, Lj2g3v1079520, Lj1g3v0415760, Lj1g3v4668100, Lj1g3v5061270, Lj0g3v0098289, Lj5g3v0838850, Lj2g3v2088330, Lj1g3v4012610, Lj4g3v0575180, Lj1g3v3440160, Lj0g3v0173909, Lj4g3v2215610, Lj4g3v0485450, Lj3g3v2723840, Lj4g3v2400920, Lj1g3v3023560, Lj0g3v0273229, Lj0g3v0233919, Lj0g3v0044969, Lj6g3v0292020, Lj6g3v1093280, Lj4g3v0398300, Lj0g3v0176519, Lj3g3v1956730,
Lj0g3v0132919, Lj4g3v1223850, Lj6g3v0217170, Lj6g3v1931440, Lj1g3v0114190, Lj1g3v0898880, Lj0g3v0201419, Lj4g3v1932010, Lj3g3v3261480, Lj3g3v0755450, Lj0g3v0032609, Lj2g3v2173060, Lj2g3v0298110, Lj3g3v3513480, Lj1g3v3642040.2, Lj0g3v0139459, Lj0g3v0106309, Lj0g3v0078289, Lj2g3v2147480, Lj0g3v0255219, Lj0g3v0074309, Lj0g3v0287089, Lj0g3v0211249, Lj2g3v1280000, Lj0g3v0032509,
Lj4g3v1896180, Lj0g3v0194049, Lj5g3v0575460, Lj6g3v1077170, Lj2g3v2083370, Lj4g3v2604710, Lj0g3v0077199, Lj0g3v0101249, Lj0g3v0092069, Lj5g3v1698980, Lj4g3v0879070, Lj1g3v1810120, Lj0g3v0040359, Lj6g3v1931730, Lj1g3v4528590, Lj2g3v1644370, Lj0g3v0254499, Lj6g3v0830410, Lj1g3v1442440, Lj1g3v4107020, Lj0g3v0121919, Lj0g3v0211829, Lj1g3v4753460, Lj4g3v0462390, Lj5g3v0962630,
Lj0g3v0265789, Lj6g3v1879870, Lj5g3v1003590, Lj6g3v0180310, Lj5g3v1208440, Lj5g3v1494580, Lj2g3v1982930, Lj0g3v0073439, Lj0g3v0041049, Lj2g3v3058620, Lj0g3v0066229, Lj2g3v1349490, Lj0g3v0276979, Lj4g3v2172510, Lj5g3v2099700, Lj4g3v3002510, Lj5g3v1697140, Lj0g3v0214649, Lj1g3v0948500, Lj0g3v0090999, Lj1g3v0410200, Lj6g3v0727670, Lj0g3v0141769, Lj1g3v4516040, Lj4g3v0445610,
Lj1g3v0050950, Lj0g3v0078989, Lj2g3v2926410, Lj4g3v0879180, Lj0g3v0120809, Lj3g3v1983420, Lj3g3v1642190, Lj2g3v1985150, Lj2g3v0621650, Lj2g3v1791870, Lj3g3v1086220, Lj1g3v4701980, Lj0g3v0138719, Lj3g3v0305850, Lj1g3v0465590, Lj0g3v0095189, Lj5g3v0767270, Lj3g3v3513470, Lj1g3v3918050, Lj2g3v1968430, Lj1g3v3905680, Lj0g3v0103519, Lj0g3v0279559, Lj2g3v0484920, Lj0g3v0211019,
Lj3g3v3689870, Lj4g3v2253640, Lj4g3v1881200, Lj0g3v0145519, Lj0g3v0278069, Lj5g3v0805210, Lj0g3v0168109, Lj0g3v0274559, Lj4g3v0770860, Lj2g3v1391610, Lj4g3v0505980, Lj5g3v0525250, Lj0g3v0251299, Lj0g3v0246279, Lj3g3v0419520, Lj2g3v1732350, Lj4g3v2312410, Lj3g3v0044240, Lj4g3v2678610, Lj1g3v4578960, Lj0g3v0150159, Lj0g3v0258019, Lj5g3v1360490, Lj1g3v3580340, Lj2g3v0010460,
Lj0g3v0282639, Lj0g3v0286199, Lj1g3v0411370, Lj4g3v1202030, Lj1g3v1526050, Lj1g3v4467820, Lj1g3v0672160, Lj5g3v0875950, Lj2g3v1014190, Lj1g3v4515570, Lj6g3v2066920, Lj1g3v3558150, Lj2g3v0914150, Lj2g3v0813510, Lj1g3v0416250, Lj3g3v2658830, Lj3g3v0938080, Lj0g3v0200989, Lj4g3v1329730, Lj0g3v0153679, Lj3g3v2477590, Lj1g3v2127280, Lj0g3v0055479, Lj0g3v0102759, Lj0g3v0069639,
Lj0g3v0073329, Lj0g3v0193489, Lj0g3v0276509, Lj0g3v0196729, Lj2g3v2598870, Lj6g3v0948300, Lj0g3v0271389, Lj0g3v0076299, Lj0g3v0210899, Lj6g3v1175110, Lj2g3v0039240, Lj0g3v0209509, Lj5g3v0681170, Lj5g3v1533410, Lj5g3v1003810, Lj4g3v1273570, Lj5g3v1497940, Lj1g3v3404510, Lj0g3v0079739, Lj3g3v1591650, Lj1g3v2938570, Lj2g3v2843520, Lj2g3v1365810, Lj0g3v0061409, Lj1g3v2372300,
Lj4g3v0669830, Lj4g3v2618540, Lj5g3v1207960, Lj0g3v0283269, Lj1g3v0162570, Lj2g3v0561080, Lj4g3v2214960, Lj0g3v0151169, Lj2g3v3339220, Lj0g3v0216859, Lj3g3v2441710, Lj3g3v2680650, Lj5g3v0942160, Lj5g3v1811370, Lj0g3v0082459, Lj0g3v0275089, Lj2g3v1468170, Lj3g3v1953550, Lj1g3v3975530, Lj3g3v1014340, Lj4g3v0484390, Lj0g3v0055229, Lj3g3v0461730, Lj1g3v3402230, Lj1g3v4202410,
Lj2g3v3109790, Lj3g3v3338010, Lj0g3v0011529, Lj4g3v1335180, Lj0g3v0130689, Lj3g3v0730070, Lj0g3v0283539, Lj0g3v0277039, Lj4g3v1388950, Lj0g3v0201549, Lj3g3v3724430, Lj4g3v0071050, Lj3g3v3410080, Lj0g3v0045929, Lj0g3v0228969, Lj4g3v1987840, Lj0g3v0175179, Lj0g3v0084239, Lj0g3v0273549, Lj1g3v0811870, Lj1g3v1478280, Lj1g3v4479130, Lj0g3v0105319, Lj0g3v0158459, Lj0g3v0055619,
Lj3g3v2575720, Lj3g3v2575550.3, Lj2g3v0136430, Lj6g3v1918290, Lj5g3v2302930, Lj3g3v2388750, Lj1g3v2141130, Lj2g3v3055320, Lj0g3v0255319, Lj0g3v0032529, Lj5g3v1533290, Lj2g3v1024190, Lj1g3v1931370, Lj6g3v0857930, Lj3g3v0323520, Lj2g3v0776940, Lj0g3v0176529, Lj0g3v0260539, Lj1g3v3438830, Lj0g3v0017029, Lj5g3v0308890, Lj2g3v0915070, Lj2g3v0914180, Lj0g3v0179499, Lj0g3v0223909,
Lj6g3v0390130, Lj4g3v0149370, Lj0g3v0246749, Lj1g3v2611560, Lj3g3v0740460, Lj1g3v3764980, Lj4g3v1880520, Lj3g3v1038680, Lj4g3v1881420, Lj1g3v3445310, Lj2g3v2001700, Lj1g3v2556400, Lj0g3v0103699, Lj6g3v0551700, Lj3g3v1729190, Lj2g3v1646650, Lj2g3v0192030, Lj0g3v0254139, Lj6g3v1052270, Lj3g3v3006410, Lj0g3v0068169, Lj0g3v0285219, Lj6g3v0857780, Lj0g3v0112439, Lj4g3v0338220,
Lj0g3v0155749, Lj2g3v2017680, Lj0g3v0278399, Lj1g3v3358730, Lj0g3v0070829, Lj6g3v0857860, Lj0g3v0003709, Lj4g3v0281130, Lj3g3v1475610, Lj0g3v0071519, Lj1g3v0352040, Lj4g3v0575700, Lj0g3v0048939, Lj6g3v1093340, Lj5g3v0841170, Lj0g3v0079469, Lj4g3v0037560, Lj2g3v1468190, Lj1g3v2581100, Lj4g3v0189770, Lj1g3v3328720, Lj1g3v0416240, Lj4g3v1073480, Lj3g3v1774050, Lj0g3v0024329,
Lj2g3v0621840, Lj5g3v1174490, Lj0g3v0210329, Lj1g3v1222480, Lj2g3v2448230, Lj4g3v3014190, Lj6g3v2274540, Lj3g3v2575780, Lj0g3v0023759, Lj1g3v1930250, Lj4g3v1097300, Lj0g3v0089389, Lj1g3v4919960, Lj0g3v0212589, Lj1g3v3692900, Lj0g3v0283079, Lj0g3v0174819, Lj0g3v0200599, Lj5g3v1003310, Lj1g3v1767780, Lj0g3v0058959, Lj1g3v1966210, Lj5g3v0614650, Lj1g3v2609220, Lj0g3v0080489,
Lj6g3v1753070, Lj1g3v0054700, Lj0g3v0147519, Lj6g3v2006460, Lj1g3v4012820, Lj1g3v0605160, Lj2g3v0371730, Lj0g3v0111199, Lj5g3v1412920, Lj2g3v1252700, Lj0g3v0173409, Lj4g3v2715920, Lj1g3v0013260, Lj0g3v0006709, Lj0g3v0033499, Lj1g3v3182430, Lj2g3v1468310, Lj4g3v3002410, Lj2g3v1468060, Lj0g3v0129939, Lj2g3v2365740, Lj1g3v2156630, Lj0g3v0096159, Lj1g3v4931740, Lj5g3v2063090,
Lj3g3v1642270, Lj1g3v4058790, Lj0g3v0058769, Lj0g3v0014159, Lj0g3v0132309, Lj3g3v3188380, Lj0g3v0045699, Lj2g3v1389560, Lj0g3v0100309, Lj0g3v0192479, Lj3g3v1101500, Lj1g3v4093510, Lj1g3v3580290, Lj5g3v0483850, Lj2g3v1561940, Lj0g3v0138009, Lj0g3v0022159, Lj0g3v0055039, Lj2g3v2001420, Lj2g3v0795740, Lj2g3v1242350, Lj2g3v2124330, Lj0g3v0039989, Lj0g3v0284589, Lj6g3v1692540,
Lj1g3v4139560, Lj5g3v1206700, Lj2g3v2573340, Lj0g3v0011259, Lj6g3v0920020, Lj0g3v0194859, Lj3g3v1953350, Lj4g3v1920950, Lj2g3v2843600, Lj0g3v0228819, Lj4g3v2604040, Lj1g3v4593250, Lj0g3v0278889, Lj2g3v1521950, Lj2g3v0854110, Lj3g3v2414160, Lj2g3v1575370, Lj3g3v2042270, Lj1g3v3232380, Lj2g3v2507900, Lj1g3v4495360, Lj6g3v1368630, Lj4g3v2401020, Lj5g3v1498120, Lj1g3v0841430,
Lj3g3v0755030, Lj0g3v0215519, Lj0g3v0157479, Lj1g3v3104070, Lj1g3v4107140, Lj0g3v0145829, Lj3g3v2809150, Lj0g3v0228939, Lj6g3v1503520, Lj4g3v1388340, Lj4g3v2618530, Lj5g3v1381560, Lj1g3v4576290, Lj6g3v1753020, Lj1g3v3444110, Lj0g3v0164189, Lj3g3v0461680, Lj1g3v1562490, Lj0g3v0256479, Lj0g3v0189699, Lj5g3v0155470, Lj1g3v4433180, Lj0g3v0065959, Lj0g3v0167149, Lj0g3v0144879,
Lj6g3v1249670, Lj0g3v0239269, Lj1g3v1720120, Lj0g3v0059929, Lj0g3v0166509, Lj0g3v0081449, Lj0g3v0039769, Lj2g3v3319270, Lj0g3v0263639, Lj5g3v1793390, Lj0g3v0137229, Lj6g3v0727850, Lj2g3v2125170, Lj3g3v0936580, Lj2g3v1828690, Lj0g3v0231429, Lj4g3v0684190, Lj0g3v0276809, Lj1g3v4915280, Lj0g3v0062369, Lj2g3v1068750, Lj0g3v0220579, Lj6g3v0410500, Lj0g3v0259069, Lj1g3v0490030,
Lj0g3v0075029, Lj0g3v0232469, Lj3g3v1339020, Lj4g3v1212480, Lj3g3v3338560, Lj0g3v0287909, Lj6g3v1837420, Lj6g3v2192180, Lj4g3v0149180, Lj0g3v0279109, Lj0g3v0196069, Lj0g3v0084349, Lj0g3v0151649, Lj2g3v2661500, Lj2g3v3085370, Lj2g3v2135960, Lj0g3v0085929, Lj0g3v0253509, Lj6g3v0025650, Lj0g3v0129089, Lj1g3v4647650, Lj0g3v0288679, Lj0g3v0174879, Lj4g3v3015070, Lj0g3v0142799,
Lj5g3v1014970, Lj0g3v0215839, Lj1g3v4155980, Lj0g3v0197669, Lj2g3v2088050, Lj6g3v1880300, Lj1g3v2841290, Lj5g3v2112220, Lj4g3v0450110, Lj6g3v2204840, Lj0g3v0064279, Lj1g3v0606250, Lj0g3v0211469, Lj0g3v0064939, Lj5g3v0510750, Lj1g3v1720070, Lj3g3v0028600, Lj4g3v0340810, Lj4g3v0679870, Lj0g3v0132149, Lj4g3v2604770, Lj1g3v1812230, Lj0g3v0024809, Lj1g3v3768350.3, Lj0g3v0087079,
Lj6g3v0056740, Lj1g3v1991810, Lj1g3v4579090, Lj1g3v3902690, Lj6g3v0857920, Lj1g3v0112940, Lj4g3v0423160, Lj2g3v0126300, Lj6g3v1078220, Lj4g3v2580380, Lj4g3v2618460, Lj3g3v0565020, Lj0g3v0134359, Lj0g3v0101779, Lj0g3v0039859, Lj1g3v0426460, Lj3g3v0461430, Lj3g3v1297180, Lj0g3v0091549, Lj3g3v0339050, Lj0g3v0184909, Lj6g3v0483960, Lj1g3v4916350, Lj0g3v0135549, Lj5g3v0529170,
Lj1g3v3182480, Lj6g3v0657940, Lj0g3v0062879, Lj4g3v1315020, Lj0g3v0043609, Lj0g3v0169029, Lj4g3v0473030, Lj1g3v1809890, Lj3g3v2887130, Lj1g3v1787520, Lj1g3v3441620, Lj3g3v0697000, Lj1g3v0414640, Lj0g3v0176289, Lj0g3v0243449, Lj3g3v1953470, Lj0g3v0175309, Lj0g3v0007459, Lj1g3v4182260, Lj3g3v0823560, Lj0g3v0151639, Lj0g3v0045879, Lj2g3v2925300.3, Lj6g3v0896500, Lj0g3v0013899,
Lj0g3v0023449, Lj5g3v0627000, Lj6g3v0716620, Lj0g3v0252989, Lj0g3v0138459, Lj0g3v0200209, Lj4g3v0072460, Lj6g3v1333150, Lj5g3v1902680, Lj0g3v0002739, Lj2g3v1168740, Lj3g3v2657810, Lj4g3v1599290, Lj3g3v0042050, Lj2g3v0533480, Lj0g3v0086719, Lj1g3v4119280, Lj3g3v2575790, Lj5g3v2123630, Lj4g3v0879120, Lj2g3v0724280, Lj0g3v0008979, Lj5g3v1601860, Lj6g3v0920170, Lj0g3v0096249,
Lj0g3v0089189, Lj4g3v2369410, Lj6g3v1088920, Lj2g3v3150890, Lj0g3v0079559, Lj3g3v1145930, Lj1g3v0874340, Lj0g3v0126569, Lj0g3v0065399, Lj2g3v1069330, Lj5g3v1602230, Lj0g3v0119749, Lj6g3v0098560, Lj2g3v1659630, Lj0g3v0062569, Lj5g3v2291450, Lj5g3v0510760, Lj2g3v1392630, Lj0g3v0061899, Lj0g3v0193559, Lj3g3v0139410, Lj0g3v0272169, Lj1g3v1931360, Lj5g3v1853460, Lj4g3v0816820,
Lj4g3v1894500, Lj0g3v0207639, Lj3g3v1145790, Lj0g3v0037179, Lj2g3v0091320, Lj1g3v3557010, Lj0g3v0224649, Lj0g3v0017559, Lj0g3v0161879, Lj6g3v1372050, Lj4g3v0654580, Lj1g3v4467960, Lj4g3v1719780, Lj0g3v0242329, Lj4g3v1720860, Lj4g3v2120460, Lj2g3v1968170, Lj0g3v0042459, Lj6g3v2275190, Lj2g3v1728890, Lj0g3v0209489, Lj2g3v1455060, Lj0g3v0163979, Lj0g3v0165769, Lj1g3v3440170,
Lj0g3v0012719, Lj1g3v4528460, Lj2g3v1873550, Lj2g3v0632800, Lj0g3v0101099, Lj0g3v0190649, Lj1g3v2994490, Lj4g3v1303730, Lj5g3v2045160, Lj3g3v0461060, Lj5g3v0817390, Lj1g3v1785810, Lj0g3v0265249, Lj0g3v0133239, Lj2g3v2087970.3, Lj1g3v2110620, Lj0g3v0208099, Lj4g3v0708650, Lj2g3v1827310, Lj1g3v2404330, Lj1g3v0651970, Lj1g3v0874170, Lj6g3v0204630, Lj0g3v0097179, Lj2g3v1022700,
Lj4g3v0685370, Lj1g3v4328820, Lj0g3v0284749, Lj1g3v2095920, Lj0g3v0171749, Lj3g3v0730060, Lj5g3v0539550, Lj3g3v1237780, Lj2g3v3373120, Lj4g3v3111670, Lj0g3v0121129, Lj1g3v2141150, Lj0g3v0259759, Lj1g3v3751700.3, Lj4g3v1302680, Lj0g3v0104649, Lj1g3v4764650, Lj0g3v0147909, Lj1g3v3641880, Lj0g3v0152099, Lj6g3v0802160, Lj5g3v2166130, Lj2g3v2472500, Lj6g3v0920130, Lj2g3v1034500,
Lj6g3v1915920, Lj1g3v3645350, Lj0g3v0005509, Lj1g3v0450090, Lj2g3v1199970, Lj6g3v1948630, Lj2g3v1277550, Lj6g3v1875710, Lj0g3v0080329, Lj2g3v1467780, Lj4g3v1683210, Lj2g3v2016210, Lj0g3v0105699, Lj1g3v4579320, Lj0g3v0121699, Lj4g3v0985710, Lj5g3v2046100, Lj2g3v0933990, Lj0g3v0158409, Lj3g3v2058580, Lj2g3v1560850, Lj0g3v0187609, Lj0g3v0092959, Lj1g3v0261810, Lj1g3v0112690,
Lj6g3v1227340, Lj4g3v1514830, Lj3g3v1876240, Lj0g3v0002529, Lj3g3v0139580, Lj5g3v1016980, Lj3g3v2737490, Lj0g3v0094199, Lj0g3v0178069, Lj2g3v2172960, Lj0g3v0011869, Lj3g3v3511380, Lj3g3v2318360, Lj0g3v0185469, Lj3g3v3553920, Lj0g3v0236209, Lj0g3v0179269, Lj0g3v0166369, Lj4g3v2916530, Lj0g3v0227809, Lj0g3v0221689, Lj1g3v4239020, Lj1g3v1182260, Lj0g3v0084369, Lj1g3v4694270,
Lj4g3v0669690, Lj0g3v0148249, Lj5g3v1002000, Lj1g3v4154910, Lj0g3v0146469, Lj5g3v2166250, Lj5g3v1329830, Lj6g3v1918330, Lj0g3v0083409, Lj3g3v0423940, Lj0g3v0233619, Lj2g3v2102990, Lj0g3v0067479, Lj0g3v0147309, Lj0g3v0175019, Lj5g3v2099730, Lj0g3v0078869, Lj2g3v2085470, Lj6g3v0433850, Lj0g3v0112899, Lj1g3v0841210, Lj0g3v0082949, Lj0g3v0156369, Lj2g3v1156690, Lj1g3v2809410,
Lj5g3v1117180, Lj6g3v1318680, Lj1g3v5031310, Lj6g3v0898640, Lj4g3v2311370, Lj0g3v0058719, Lj0g3v0073769, Lj2g3v3271230, Lj0g3v0129169, Lj0g3v0033729, Lj0g3v0195199, Lj0g3v0005499, Lj0g3v0017669, Lj0g3v0063339, Lj4g3v1130600, Lj1g3v3392200, Lj5g3v0406130, Lj3g3v2317970, Lj0g3v0064859, Lj1g3v4955330, Lj1g3v3441340, Lj0g3v0229159, Lj4g3v2881990, Lj0g3v0123379, Lj2g3v0781620,
Lj1g3v0450190, Lj3g3v0640380, Lj4g3v0586760, Lj0g3v0102309, Lj0g3v0250549, Lj4g3v1388230, Lj1g3v3220250, Lj3g3v2948650, Lj2g3v0415300, Lj3g3v3187340, Lj1g3v3383530, Lj0g3v0192529, Lj1g3v2300700, Lj0g3v0122179, Lj5g3v2029440, Lj1g3v1768970, Lj4g3v1682030, Lj2g3v1455000, Lj1g3v4918670, Lj0g3v0079199, Lj1g3v2266120, Lj0g3v0008089, Lj0g3v0106639, Lj6g3v1692890, Lj1g3v0488940,
Lj1g3v3194560, Lj1g3v0415450, Lj1g3v3904310, Lj1g3v2582400, Lj1g3v0415010, Lj0g3v0033739, Lj1g3v0414990, Lj3g3v0042020, Lj5g3v0539710, Lj5g3v2060780, Lj5g3v1371540, Lj2g3v3184300, Lj2g3v0912040, Lj4g3v2641090, Lj0g3v0061979, Lj1g3v4181240, Lj0g3v0259849, Lj2g3v1290080, Lj2g3v0343880, Lj1g3v4226850, Lj4g3v2604000, Lj2g3v3318950, Lj3g3v2577210, Lj0g3v0282739, Lj5g3v0900880,
Lj1g3v1318330, Lj3g3v1404090, Lj1g3v2139730, Lj3g3v3237900, Lj4g3v3002360, Lj2g3v0297100, Lj4g3v0451270, Lj1g3v1353710, Lj1g3v2064330, Lj5g3v1872980, Lj2g3v2817750, Lj2g3v1538400, Lj1g3v0958820, Lj5g3v1548970, Lj1g3v2012960, Lj0g3v0140069, Lj0g3v0061309, Lj0g3v0181099, Lj3g3v0719810, Lj4g3v2214910, Lj4g3v0341110, Lj0g3v0268909, Lj0g3v0197779, Lj5g3v0890540, Lj4g3v0620060,
Lj2g3v1105200, Lj2g3v0636500, Lj1g3v2763490, Lj6g3v1880370, Lj0g3v0110209, Lj0g3v0073679, Lj0g3v0236569, Lj0g3v0042469, Lj2g3v1574250, Lj3g3v1770710, Lj6g3v1752890, Lj1g3v3218090, Lj6g3v1211950, Lj2g3v0621730, Lj0g3v0285109, Lj5g3v0659900, Lj6g3v2044560, Lj0g3v0215889, Lj0g3v0226229, Lj0g3v0243669, Lj0g3v0275459, Lj4g3v0095140, Lj6g3v1160760, Lj3g3v0065560, Lj0g3v0007069,
Lj1g3v3646420, Lj2g3v1984670, Lj0g3v0254879, Lj2g3v0343950, Lj6g3v0925720, Lj2g3v3007280, Lj5g3v1956980, Lj6g3v2082560, Lj5g3v0539680, Lj4g3v2265250, Lj1g3v2659240, Lj1g3v5021080, Lj1g3v4565000, Lj0g3v0083709, Lj0g3v0133009, Lj1g3v3356580, Lj4g3v2351040, Lj2g3v0634930, Lj0g3v0212479, Lj0g3v0277359, Lj0g3v0190369, Lj2g3v0088990, Lj2g3v1828460, Lj0g3v0094079, Lj6g3v1187530,
Lj1g3v1787450, Lj4g3v0119830, Lj0g3v0228769, Lj5g3v0792910, Lj0g3v0103819, Lj2g3v0632000, Lj3g3v0429690, Lj1g3v1222710, Lj4g3v1983280, Lj0g3v0123619, Lj4g3v2917670, Lj4g3v2176090, Lj1g3v1757750, Lj3g3v2316650, Lj0g3v0270999, Lj3g3v1668320, Lj0g3v0066649, Lj3g3v0809860, Lj2g3v1242310, Lj3g3v3086040, Lj0g3v0020999, Lj0g3v0009829, Lj0g3v0159329, Lj0g3v0252869, Lj1g3v5061030,
Lj0g3v0211579, Lj1g3v4142810, Lj4g3v0496730, Lj3g3v2995690, Lj0g3v0233759, Lj0g3v0010989, Lj1g3v4288840, Lj4g3v0484490, Lj0g3v0275709, Lj2g3v1022680, Lj5g3v0974260, Lj0g3v0234859, Lj1g3v0638700, Lj3g3v1113030, Lj1g3v0525460, Lj3g3v2575730, Lj2g3v0636580, Lj6g3v2044610, Lj3g3v3736640, Lj2g3v2661640, Lj6g3v1787840, Lj0g3v0085189, Lj2g3v1155250, Lj6g3v0896540, Lj2g3v1154110,
Lj0g3v0279319, Lj6g3v1008170, Lj0g3v0152209, Lj4g3v0877810, Lj3g3v0893880, Lj0g3v0019079, Lj1g3v3929210, Lj4g3v0073530, Lj4g3v1932020, Lj0g3v0072389, Lj6g3v1302900, Lj1g3v0898710, Lj0g3v0167659, Lj0g3v0277579, Lj4g3v1151880, Lj1g3v0037780, Lj0g3v0272159, Lj3g3v0429440, Lj3g3v3639810, Lj1g3v3768300, Lj5g3v0963170, Lj1g3v0052240, Lj6g3v2204830, Lj1g3v3330220, Lj1g3v0270280,
Lj5g3v0841330, Lj4g3v1388850, Lj1g3v0095010, Lj1g3v1091460, Lj2g3v2061260, Lj0g3v0276189, Lj6g3v2256790, Lj1g3v2472330, Lj4g3v1881670, Lj1g3v1548760, Lj1g3v3329960, Lj0g3v0002669, Lj1g3v1135200, Lj1g3v4931710, Lj0g3v0250329, Lj3g3v0821320, Lj4g3v0070940, Lj0g3v0115979, Lj2g3v2101940, Lj0g3v0167749, Lj0g3v0011109, Lj5g3v0615840, Lj6g3v2245570, Lj4g3v0336430, Lj2g3v2136030,
Lj0g3v0041039, Lj1g3v0052320, Lj0g3v0179899, Lj6g3v2218650, Lj0g3v0158779, Lj3g3v0429630, Lj4g3v2456240, Lj6g3v0508420, Lj1g3v3944870, Lj3g3v2848720, Lj3g3v2576940, Lj0g3v0190599, Lj1g3v4902140, Lj1g3v0948510, Lj0g3v0222759, Lj1g3v3718130, Lj0g3v0227099, Lj6g3v0143890, Lj1g3v0116580, Lj2g3v3224550, Lj3g3v0614800, Lj0g3v0155959, Lj5g3v1722680, Lj6g3v0450080, Lj0g3v0065799,
Lj1g3v4203420, Lj1g3v4446630, Lj3g3v1182380, Lj3g3v0718330, Lj0g3v0114699, Lj0g3v0136949, Lj0g3v0061379, Lj1g3v4449180, Lj4g3v0816710, Lj1g3v1289240, Lj1g3v1441390, Lj0g3v0041369, Lj0g3v0236229, Lj4g3v0341060, Lj3g3v3678750, Lj6g3v0056680, Lj1g3v1779040, Lj4g3v0793280, Lj2g3v3320730, Lj3g3v2314180, Lj2g3v2538590, Lj0g3v0055239, Lj0g3v0042899, Lj6g3v0933450, Lj2g3v1105050,
Lj1g3v4954960, Lj5g3v1498160, Lj4g3v2140310, Lj2g3v0039170, Lj6g3v2206940, Lj6g3v0227340, Lj2g3v1022980, Lj0g3v0242519, Lj0g3v0097709, Lj4g3v2962350, Lj6g3v0410450, Lj3g3v0029620, Lj0g3v0176979, Lj3g3v1204580, Lj4g3v1096030, Lj4g3v2826850, Lj0g3v0124809, Lj1g3v1785430, Lj2g3v3133470, Lj0g3v0228949, Lj0g3v0236969, Lj5g3v0868370, Lj0g3v0261819, Lj2g3v3220790, Lj1g3v2281720,
Lj3g3v2838640, Lj6g3v2218780, Lj1g3v3328620, Lj1g3v3105120, Lj0g3v0019129, Lj5g3v0868260, Lj4g3v1217160, Lj2g3v0345070, Lj0g3v0072769, Lj2g3v0237330, Lj1g3v3381190, Lj1g3v4012910, Lj0g3v0018219, Lj3g3v3639480, Lj0g3v0092819, Lj0g3v0179459, Lj1g3v3944810, Lj3g3v0950380, Lj2g3v1533040, Lj0g3v0151749, Lj1g3v3384740, Lj3g3v1149140, Lj0g3v0098119, Lj1g3v1787840, Lj1g3v3557000,
Lj0g3v0189709, Lj3g3v1132520, Lj0g3v0157039, Lj4g3v0165070, Lj5g3v0736790, Lj4g3v1983370, Lj3g3v3579320, Lj0g3v0095369, Lj0g3v0043259, Lj0g3v0261909, Lj5g3v1351990, Lj0g3v0048849, Lj2g3v3337440, Lj4g3v0998900, Lj3g3v1132690, Lj3g3v2341050, Lj3g3v2995820, Lj5g3v1598480, Lj3g3v3337580, Lj0g3v0108999, Lj3g3v2825310, Lj4g3v0281080, Lj1g3v3975520, Lj0g3v0284559, Lj6g3v1239540,
Lj1g3v0416060, Lj4g3v0136690, Lj0g3v0131739, Lj0g3v0062519, Lj0g3v0043689, Lj0g3v0005249, Lj2g3v1984790, Lj6g3v1177250, Lj5g3v0471390, Lj0g3v0002759, Lj3g3v0478070, Lj1g3v2894980, Lj5g3v1328770, Lj0g3v0064579, Lj5g3v2029710, Lj1g3v3126650, Lj3g3v0965760, Lj4g3v2283970, Lj0g3v0075529, Lj1g3v2823870, Lj4g3v2177100, Lj6g3v2006430, Lj0g3v0058459, Lj0g3v0247059, Lj6g3v0327420,
Lj1g3v0116500, Lj6g3v2221980, Lj0g3v0228399, Lj3g3v2576800, Lj3g3v0381660, Lj6g3v1931750, Lj5g3v0670350, Lj0g3v0283279, Lj4g3v0484380, Lj3g3v1541420, Lj0g3v0116179, Lj0g3v0202369, Lj0g3v0261879, Lj5g3v2045690, Lj2g3v0520140, Lj5g3v1601870, Lj0g3v0008369, Lj3g3v0065510, Lj0g3v0177949, Lj3g3v3475750, Lj4g3v2846270, Lj0g3v0022429, Lj0g3v0124509, Lj1g3v0450120, Lj0g3v0263669,
Lj0g3v0262469, Lj4g3v0336440, Lj3g3v0937610, Lj0g3v0247629, Lj3g3v1131280, Lj2g3v1022460, Lj3g3v0423960, Lj6g3v1048920, Lj0g3v0177099, Lj2g3v1378760, Lj6g3v1226290, Lj0g3v0229569, Lj4g3v0338320, Lj1g3v2140760, Lj0g3v0022839, Lj0g3v0071729, Lj1g3v2982420, Lj0g3v0244319, Lj0g3v0117669, Lj1g3v3556910, Lj2g3v0040570, Lj0g3v0023119, Lj0g3v0176479, Lj1g3v4753150, Lj3g3v3336080,
Lj2g3v1804130, Lj5g3v1889530, Lj2g3v2088310, Lj0g3v0189069, Lj4g3v1034350, Lj5g3v2060740, Lj0g3v0163329, Lj3g3v0428380, Lj3g3v1379440, Lj0g3v0132299, Lj6g3v1190820, Lj0g3v0253179, Lj0g3v0253269, Lj6g3v1201210, Lj0g3v0142829, Lj0g3v0229299, Lj1g3v1943860, Lj3g3v1541260, Lj5g3v0196920, Lj1g3v0013230, Lj0g3v0124849, Lj3g3v1145780, Lj1g3v1767790, Lj3g3v2908660, Lj0g3v0270849,
Lj0g3v0169799, Lj2g3v0632060, Lj0g3v0171489, Lj1g3v3404360, Lj5g3v0391170, Lj5g3v2288590, Lj5g3v2045240, Lj0g3v0116419, Lj5g3v0108660, Lj0g3v0121529, Lj3g3v2900800, Lj0g3v0179009, Lj2g3v0191570, Lj1g3v1651350, Lj1g3v2127250, Lj0g3v0168529, Lj2g3v1014430, Lj0g3v0283049, Lj5g3v1949680, Lj4g3v0190030, Lj0g3v0270299, Lj0g3v0187629, Lj0g3v0086819, Lj1g3v0606310, Lj3g3v0929270,
Lj1g3v2582370, Lj0g3v0285819, Lj0g3v0194409, Lj4g3v1880850, Lj0g3v0146849, Lj0g3v0067679, Lj0g3v0022029, Lj3g3v2995950, Lj1g3v4141680, Lj1g3v3356540, Lj1g3v3075140, Lj0g3v0258129, Lj0g3v0194109, Lj0g3v0185429, Lj2g3v1437320, Lj0g3v0068899, Lj6g3v1880190, Lj2g3v3336080, Lj0g3v0190329, Lj5g3v0265870, Lj0g3v0250339, Lj1g3v1858470, Lj3g3v1666050, Lj0g3v0080819, Lj0g3v0155529,
Lj3g3v0937840, Lj4g3v1217170, Lj4g3v2593530, Lj5g3v1428980, Lj0g3v0106259, Lj2g3v0521160, Lj0g3v0180979, Lj5g3v1668310, Lj2g3v1022210, Lj1g3v0295790, Lj1g3v4251200, Lj5g3v2027100, Lj0g3v0077269, Lj6g3v1887890, Lj4g3v2754220, Lj4g3v0336850, Lj3g3v0012370, Lj2g3v1024320, Lj2g3v1024130, Lj5g3v2013600, Lj6g3v2017550, Lj0g3v0119489, Lj1g3v1787990, Lj0g3v0067629, Lj1g3v0183010,
Lj6g3v2006840, Lj3g3v1581550, Lj1g3v1300580, Lj4g3v0669510, Lj5g3v0710890, Lj3g3v0730010, Lj5g3v0670430, Lj6g3v1984380, Lj3g3v2781600, Lj4g3v2400680, Lj5g3v2099470, Lj0g3v0135089, Lj1g3v1112810, Lj5g3v0528970, Lj1g3v4081730, Lj0g3v0081959, Lj0g3v0111409, Lj0g3v0255499, Lj2g3v2276480, Lj2g3v0778470, Lj2g3v0621240, Lj0g3v0247859, Lj0g3v0038229, Lj0g3v0010939, Lj1g3v3441220,
Lj3g3v0950450, Lj3g3v0821170, Lj2g3v1670880, Lj0g3v0081439, Lj0g3v0271219, Lj2g3v1729010, Lj5g3v2298090, Lj0g3v0216419, Lj2g3v2125720, Lj0g3v0286439, Lj0g3v0047659, Lj2g3v1415380, Lj5g3v2179630, Lj0g3v0212459, Lj0g3v0079049, Lj0g3v0093389, Lj5g3v1451080, Lj2g3v1757340, Lj1g3v1809920, Lj4g3v2249110, Lj5g3v2113560.3, Lj4g3v0153850, Lj1g3v2127320, Lj4g3v0937810, Lj0g3v0267089,
Lj6g3v1918240, Lj6g3v1331890, Lj5g3v1473500, Lj1g3v5060480, Lj0g3v0096819, Lj6g3v1432250, Lj5g3v0875560, Lj1g3v3597210, Lj3g3v0235180, Lj0g3v0234109, Lj0g3v0032759, Lj2g3v2124910, Lj5g3v0962750, Lj6g3v0521650, Lj1g3v0453480, Lj0g3v0285769, Lj4g3v0485910, Lj4g3v3116340, Lj6g3v1093530, Lj4g3v0109370, Lj3g3v3337360, Lj2g3v0632590, Lj1g3v2626210, Lj1g3v3557030, Lj3g3v3338540,
Lj5g3v0255710, Lj0g3v0091969, Lj0g3v0077409, Lj1g3v2035180, Lj0g3v0084999, Lj1g3v0318330, Lj3g3v1325960, Lj1g3v0526500, Lj6g3v1776640, Lj5g3v0670290, Lj0g3v0006319, Lj0g3v0056319, Lj1g3v1526080, Lj2g3v0632240, Lj0g3v0252879, Lj1g3v1548770, Lj1g3v4528390, Lj0g3v0212609, Lj0g3v0106269, Lj1g3v4483410, Lj0g3v0003119, Lj4g3v0472970, Lj1g3v0244570, Lj4g3v1597030, Lj0g3v0079639,
Lj4g3v0484810, Lj0g3v0176859, Lj0g3v0198109, Lj0g3v0269779, Lj0g3v0111609, Lj1g3v1562480, Lj0g3v0135459, Lj5g3v1014740, Lj2g3v1034550, Lj5g3v2027270, Lj2g3v1104030, Lj6g3v2017490, Lj3g3v2809770, Lj5g3v0255550, Lj0g3v0149489, Lj0g3v0081769, Lj6g3v1752850, Lj6g3v1888000, Lj1g3v4957790, Lj5g3v0614750, Lj6g3v0363830, Lj5g3v0403750, Lj3g3v0719790, Lj0g3v0165739, Lj6g3v0925860,
Lj0g3v0042139, Lj0g3v0124539, Lj1g3v0589800, Lj5g3v0539520, Lj0g3v0203789, Lj2g3v3223930, Lj4g3v0451240, Lj0g3v0022959, Lj0g3v0234279, Lj0g3v0181779, Lj0g3v0008789, Lj2g3v1404810, Lj3g3v0598470, Lj3g3v2576370, Lj4g3v0496550, Lj5g3v1697560, Lj4g3v1880250, Lj0g3v0268309, Lj2g3v2002360, Lj0g3v0072379, Lj1g3v0715620, Lj6g3v1175100, Lj0g3v0016809, Lj0g3v0183479, Lj1g3v2580930,
Lj1g3v0352050, Lj5g3v1598510, Lj3g3v2317850, Lj3g3v2809620, Lj1g3v4565040, Lj0g3v0089459.2, Lj1g3v4107070, Lj4g3v1561560, Lj0g3v0134499, Lj2g3v1172400, Ljmitog3v0000020, Lj3g3v2925240, Lj1g3v2373530, Lj6g3v2218490, Lj2g3v0561160, Lj0g3v0276059, Lj1g3v0415740, Lj3g3v2735080, Lj0g3v0016769, Lj1g3v1091370, Lj1g3v2953510, Lj0g3v0172349, Lj0g3v0214789, Lj0g3v0109999, Lj2g3v0835840,
Lj1g3v3182280, Lj0g3v0286849, Lj5g3v0336580, Lj0g3v0127699, Lj2g3v2125510, Lj2g3v3007460, Lj2g3v1091850, Lj6g3v0350640, Lj0g3v0124709, Lj6g3v0156090, Lj0g3v0183539, Lj3g3v1014370, Lj0g3v0073069, Lj2g3v2855930, Lj2g3v1012900, Lj1g3v1784250, Lj1g3v3580700, Lj1g3v2098330, Lj4g3v0214810, Lj4g3v0462580, Lj6g3v1916010, Lj1g3v0250160, Lj3g3v0744690, Lj0g3v0259859, Lj5g3v0290670,
Lj0g3v0206549, Lj0g3v0231829, Lj0g3v0071259, Lj1g3v3597100, Lj0g3v0152399, Lj0g3v0115359, Lj1g3v3833800, Lj3g3v3030000, Lj5g3v0509680, Lj0g3v0004139, Lj0g3v0003419, Lj6g3v2218180, Lj0g3v0203069, Lj1g3v3390060, Lj0g3v0142949, Lj0g3v0098129, Lj4g3v0095210, Lj0g3v0038759, Lj4g3v2917570, Lj2g3v1892030, Lj0g3v0089029, Lj2g3v1194230, Lj6g3v1693540, Lj4g3v0343310, Lj0g3v0255199,
Lj6g3v0933690, Lj0g3v0021049, Lj0g3v0286209, Lj4g3v1893210, Lj3g3v0300690, Lj0g3v0089099, Lj0g3v0183899, Lj0g3v0207009, Lj1g3v1785760, Lj0g3v0258579, Lj2g3v1014360, Lj0g3v0148619, Lj1g3v2975960, Lj0g3v0060589, Lj5g3v0391520, Lj5g3v1201270, Lj0g3v0078249, Lj0g3v0022339, Lj0g3v0263849, Lj0g3v0120649, Lj0g3v0100319, Lj2g3v1389040, Lj4g3v1399960, Lj0g3v0041739, Lj3g3v3376500,
Lj1g3v2035170, Lj0g3v0252359, Lj4g3v0281030, Lj3g3v0397210, Lj0g3v0002149, Lj4g3v1440690, Lj4g3v0462540, Lj6g3v1464000, Lj0g3v0126959, Lj1g3v4515530, Lj3g3v3337460, Lj3g3v2059590, Lj0g3v0010679, Lj1g3v3765030, Lj1g3v0409010, Lj0g3v0057829, Lj0g3v0119369, Lj5g3v1003560, Lj6g3v0922050, Lj6g3v1849450, Lj0g3v0205839, Lj5g3v1774580, Lj1g3v2100400, Lj1g3v4578750, Lj3g3v2579350,
Lj3g3v3281620, Lj0g3v0008779, Lj6g3v0776130, Lj5g3v1631050, Lj5g3v0380100, Lj4g3v0758190, Lj4g3v2179250, Lj0g3v0181479, Lj1g3v3446330, Lj5g3v1815060, Lj4g3v0962200, Lj3g3v0965720, Lj1g3v3834230, Lj1g3v4575250, Lj0g3v0171379, Lj0g3v0227289, Lj3g3v0730250, Lj1g3v3847150, Lj5g3v2302860, Lj4g3v2249060, Lj2g3v1718680, Lj0g3v0038299, Lj0g3v0105559, Lj0g3v0145889, Lj1g3v2404350,
Lj4g3v2731590, Lj6g3v1880140, Lj2g3v1022290, Lj0g3v0254559, Lj5g3v1927250, Lj2g3v2843640, Lj1g3v1386630, Lj0g3v0024799, Lj0g3v0138019, Lj1g3v4998440, Lj1g3v4288990, Lj0g3v0044149, Lj0g3v0144269, Lj1g3v1526000, Lj1g3v4449200, Lj0g3v0045619, Lj5g3v1314560, Lj4g3v1286180, Lj2g3v0855260, Lj2g3v0782650, Lj1g3v2841310, Lj5g3v0641400, Lj3g3v0323530, Lj0g3v0078579, Lj3g3v3200830,
Lj0g3v0282159, Lj5g3v1412970, Lj0g3v0174419, Lj1g3v3902950, Lj2g3v1277370, Lj2g3v1877640, Lj2g3v3319300, Lj1g3v4274410, Lj2g3v1468450, Lj5g3v1167370, Lj5g3v0802940, Lj1g3v4238000, Lj0g3v0055499, Lj2g3v1034660, Lj4g3v2604030, Lj1g3v3328770, Lj5g3v0962430, Lj6g3v0920910, Lj0g3v0159569, Lj5g3v2293640, Lj2g3v0609600, Lj5g3v1278130, Lj0g3v0272869, Lj1g3v3028320, Lj0g3v0116339,
Lj0g3v0131999, Lj6g3v0523950, Lj2g3v3316680, Lj1g3v0593350, Lj6g3v0270780, Lj3g3v0708140, Lj0g3v0022519, Lj1g3v1364470, Lj0g3v0266329, Lj2g3v0604330, Lj1g3v0488860, Lj4g3v2309290, Lj3g3v3689910, Lj4g3v0244170, Lj6g3v1972260, Lj0g3v0147399, Lj4g3v1334960, Lj1g3v2626340, Lj2g3v2661790, Lj0g3v0220179, Lj0g3v0021299, Lj0g3v0272959, Lj0g3v0055609, Lj1g3v3317410, Lj0g3v0163219,
Lj1g3v3704970, Lj5g3v1888370, Lj2g3v2843560, Lj1g3v1767760, Lj2g3v3413300, Lj1g3v1502560, Lj4g3v1933240, Lj5g3v0511010, Lj1g3v0415590, Lj6g3v1882470, Lj3g3v3056720, Lj1g3v0203190, Lj0g3v0254929, Lj3g3v2691710, Lj6g3v1860520, Lj1g3v2806680, Lj0g3v0255019, Lj3g3v2576950, Lj2g3v0621760, Lj0g3v0005459, Lj3g3v2247220, Lj2g3v0609810, Lj1g3v4579170, Lj2g3v1694190, Lj1g3v4012830,
Lj0g3v0017309, Lj2g3v3164100, Lj6g3v0411660, Lj1g3v4435480, Lj0g3v0020139, Lj1g3v0536730, Lj5g3v0539630, Lj0g3v0164209, Lj0g3v0126369, Lj6g3v1513620, Lj1g3v0416340, Lj0g3v0256629, Lj3g3v3527180, Lj3g3v0895920, Lj0g3v0021139, Lj2g3v2856050, Lj6g3v1985670, Lj4g3v1140630, Lj4g3v1932000, Lj5g3v0921040, Lj0g3v0225599, Lj0g3v0218469, Lj5g3v0309020, Lj0g3v0141929, Lj4g3v0654630,
Lj0g3v0228209, Lj6g3v1018250, Lj6g3v2017380, Lj3g3v0512970, Lj5g3v1500470, Lj6g3v2128980, Lj0g3v0041089, Lj5g3v0626500, Lj4g3v1329340, Lj0g3v0181499, Lj1g3v4752530, Lj4g3v0879140, Lj0g3v0125849, Lj5g3v1533450, Lj1g3v1991620, Lj0g3v0213459, Lj1g3v2127240, Lj1g3v3903040, Lj3g3v2991320, Lj2g3v0024820, Lj0g3v0045419, Lj1g3v2581040, Lj1g3v4226610, Lj3g3v0478160, Lj1g3v3438930,
Lj6g3v1874630, Lj2g3v2925200, Lj0g3v0018239, Lj1g3v0605180, Lj3g3v1681490, Lj6g3v1413760, Lj5g3v2302970, Lj5g3v2288940, Lj0g3v0195049, Lj3g3v3640280, Lj3g3v0397160, Lj0g3v0241109, Lj0g3v0142999, Lj1g3v0180960, Lj2g3v0673800, Lj2g3v0040560, Lj1g3v1527390, Lj0g3v0149219, Lj0g3v0171459, Lj5g3v0540000, Lj4g3v2378360, Lj1g3v4316360, Lj3g3v0323160, Lj2g3v1468300, Lj0g3v0047009

Regulon: Lj0g3v0326259 targets
